autosomal recessive pyridoxine-refractory sideroblastic anemia 2
Mus musculus, Rat Genome Database disease ontology annotations

A sideroblastic anemia that is characterized by microcytic hypochromic anemia and iron overload, and has material basis in autosomal recessive inheritance of mutation in the SLC25A38 gene.

Identifier: DOID:0060065
Synonyms: autosomal recessive pyridoxine-refractory sideroblastic anaemia 2; pyridoxine-refractory autosomal recessive sideroblastic anaemia; pyridoxine-refractory autosomal recessive sideroblastic anemia; pyridoxine-refractory sideroblastic anemia 2; SIDBA2; SIDEROBLASTIC ANEMIA 2
Parent terms: is a autosomal recessive disease; is a sideroblastic anemia
Evidence codes: ISO sequence orthology

Genes annotated directly (2):
- Glrx5 (glutaredoxin 5): ISO from CTD
- Slc25a38 (solute carrier family 25, member 38): ISO from CTD; ISO from OMIM; ISO from ClinVar PMID:19412178
